Multi-process regulation > phosphatidylinositol and inositol phosphate system > biosynthesis
Calamus simplicifolius, MapMan bin assignment (PLAZA 5.0)

Identifier: 27.5.1
Parent bin: Multi-process regulation > phosphatidylinositol and inositol phosphate system
Child terms with annotated genes: Multi-process regulation > phosphatidylinositol and inositol phosphate system > biosynthesis > phosphatidylinositol synthase (PIS) (5); Multi-process regulation > phosphatidylinositol and inositol phosphate system > biosynthesis > lyso-phosphatidylinositol acyltransferase (LPIAT) (1); Multi-process regulation > phosphatidylinositol and inositol phosphate system > biosynthesis > myo-inositol-1-phosphate synthase (MIPS) (2); Multi-process regulation > phosphatidylinositol and inositol phosphate system > biosynthesis > phosphatidylinositol kinase activities (35); Multi-process regulation > phosphatidylinositol and inositol phosphate system > biosynthesis > inositol phosphate kinase activities (17)

Multi-process regulation > phosphatidylinositol and inositol phosphate system > biosynthesis > phosphatidylinositol synthase (PIS) (5):
CALSI_Maker00030105, CALSI_Maker00030116, CALSI_Maker00031302, CALSI_Maker00032932, CALSI_Maker00032955

Multi-process regulation > phosphatidylinositol and inositol phosphate system > biosynthesis > lyso-phosphatidylinositol acyltransferase (LPIAT) (1):
CALSI_Maker00011150

Multi-process regulation > phosphatidylinositol and inositol phosphate system > biosynthesis > myo-inositol-1-phosphate synthase (MIPS) (2):
CALSI_Maker00013176, CALSI_Maker00042412

Multi-process regulation > phosphatidylinositol and inositol phosphate system > biosynthesis > phosphatidylinositol kinase activities (35):
CALSI_Maker00000574, CALSI_Maker00040041, CALSI_Maker00016636, CALSI_Maker00036288, CALSI_Maker00040552, CALSI_Maker00023913, CALSI_Maker00033714, CALSI_Maker00014962, CALSI_Maker00011679, CALSI_Maker00040586, CALSI_Maker00034624, CALSI_Maker00008951, CALSI_Maker00001088, CALSI_Maker00001217, CALSI_Maker00042835, CALSI_Maker00020691, CALSI_Maker00029081, CALSI_Maker00027209, CALSI_Maker00021586, CALSI_Maker00022629, CALSI_Maker00034471, CALSI_Maker00029791, CALSI_Maker00018349, CALSI_Maker00030783, CALSI_Maker00036822,
CALSI_Maker00007761, CALSI_Maker00025632, CALSI_Maker00023524, CALSI_Maker00030784, CALSI_Maker00037361, CALSI_Maker00011892, CALSI_Maker00005343, CALSI_Maker00011973, CALSI_Maker00016097, CALSI_Maker00036203

Multi-process regulation > phosphatidylinositol and inositol phosphate system > biosynthesis > inositol phosphate kinase activities (17):
CALSI_Maker00043071, CALSI_Maker00008674, CALSI_Maker00003455, CALSI_Maker00048218, CALSI_Maker00032502, CALSI_Maker00016059, CALSI_Maker00031163, CALSI_Maker00045261, CALSI_Maker00024704, CALSI_Maker00031778, CALSI_Maker00031777, CALSI_Maker00014013, CALSI_Maker00015318, CALSI_Maker00031150, CALSI_Maker00026839, CALSI_Maker00015178, CALSI_Maker00049876
